Oleispira_sp__MAG_01__testmultiplegenomes_RAST_fbamodel_SEED_model (TheMEMOLab/SalmonMicrobialGenomeAtlas_SMGA): Lipopolysaccharide biosynthesis
Organism: Oleispira sp.
18 reactions and 15 genes.
The model file names no subsystems; reactions are grouped by the subsystem or pathway that their identifiers have in BiGG, VMH, KEGG or MetaCyc, so a group may be only a fragment of its pathway.

1. phosphoenolpyruvate D arabinose 5 phosphate C 1 carboxyvinyltransferase phosphate hydrolysing 2 carboxy 2 oxoethyl forming, EC 2.5.1.55, 4.1.2.16
   H2O + Phosphoenolpyruvate + D-Arabinose5-phosphate -> Phosphate + 3-Deoxy-D-manno-octulosonate8-phosphate  (cytosol_0)
   Genes: Oleispira_sp._MAG_01__testmultiplegenomes.RAST.CDS.736

2. 3-Deoxy-D-manno-octulosonate-8-phosphate 8-phosphohydrolase, EC 3.1.3.45
   H2O + 3-Deoxy-D-manno-octulosonate8-phosphate -> Phosphate + KDO  (cytosol_0)
   Genes: Oleispira_sp._MAG_01__testmultiplegenomes.RAST.CDS.2241

3. CTP:3-deoxy-D-manno-octulosonate cytidylyltransferase, EC 2.7.7.38
   CTP + KDO -> PPi + H+ + CMP-KDO  (cytosol_0)
   Genes: Oleispira_sp._MAG_01__testmultiplegenomes.RAST.CDS.2240

4. CMP 3 deoxy D manno oct 2 ulosonate KDO lipid IVA 3 deoxy D manno oct 2 ulosonate transferase, EC 2.4.99.13
   CMP-KDO + KDO-lipid IV(A) <-> CMP + H+ + kdo2-lipid iva  (cytosol_0)
   Genes: Oleispira_sp._MAG_01__testmultiplegenomes.RAST.CDS.1911

5. Endotoxin Synthesis (lauroyl transferase), EC 2.3.1.-, 2.3.1.241
   kdo2-lipid iva + Dodecanoyl-ACP -> Lauroyl-KDO2-lipid IV(A) + ACP  (cytosol_0)
   Genes: Oleispira_sp._MAG_01__testmultiplegenomes.RAST.CDS.1985 or Oleispira_sp._MAG_01__testmultiplegenomes.RAST.CDS.2295

6. Endotoxin Synthesis (myristoyl transferase), EC 2.3.1.-
   Myristoyl-ACP + Lauroyl-KDO2-lipid IV(A) -> ACP + kdo2-lipid a  (cytosol_0)
   Genes: unknown gene

7. CMP 3 deoxy D manno oct 2 ulosonate lipid IVA 3 deoxy D manno oct 2 ulosonate transferase, EC 2.4.99.12
   CMP-KDO + Lipid IV(A) <-> CMP + H+ + KDO-lipid IV(A)  (cytosol_0)
   Genes: Oleispira_sp._MAG_01__testmultiplegenomes.RAST.CDS.1911

8. 3 Hydroxytetradecanoly acyl carrier protein UDP N acetyl glucosamine 3 O 3 hydroxytetradecanoyltransferase, EC 2.3.1.129
   UDP-N-acetylglucosamine + H+ + HMA -> UDP-3-O-(beta-hydroxymyristoyl)-N-acetylglucosamine + ACP  (cytosol_0)
   Genes: Oleispira_sp._MAG_01__testmultiplegenomes.RAST.CDS.2492 or Oleispira_sp._MAG_01__testmultiplegenomes.RAST.CDS.148

9. UDP 3 O 3R 3 hydroxymyristoyl N acetylglucosamine amidohydrolase, EC 3.5.1.108
   H2O + UDP-3-O-(beta-hydroxymyristoyl)-N-acetylglucosamine <-> Acetate + UDP-3-O-(beta-hydroxymyristoyl)-D-glucosamine  (cytosol_0)
   Genes: Oleispira_sp._MAG_01__testmultiplegenomes.RAST.CDS.2421

10. 3R 3 hydroxymyristoyl acyl carrier protein UDP 3 O 3R 3 hydroxymyristoyl alpha D glucosamine N acetyltransferase, EC 2.3.1.191
   UDP-3-O-(beta-hydroxymyristoyl)-D-glucosamine + HMA -> UDP-2,3-bis(3-hydroxytetradecanoyl)glucosamine + ACP  (cytosol_0)
   Genes: Oleispira_sp._MAG_01__testmultiplegenomes.RAST.CDS.2494

11. UDP 2 3 bis3 hydroxytetradecanoylglucosamine 2 3 bis 3 hydroxytetradecanoyl alpha D glucosaminyl 1 phosphate 2 3 bis3 hydroxytetradecanoyl glucosaminyltransferase, EC 2.4.1.182
   UDP-2,3-bis(3-hydroxytetradecanoyl)glucosamine + Lipid X <-> UDP + Lipid A disaccharide  (cytosol_0)
   Genes: Oleispira_sp._MAG_01__testmultiplegenomes.RAST.CDS.2491

12. ATP 2 3 2 3 tetrakis3 hydroxytetradecanoyl D glucosaminyl beta D 1 6 glucosaminyl alpha phosphate 4 O phosphotransferase, EC 2.7.1.130
   ATP + Lipid A disaccharide -> ADP + H+ + Lipid IV(A)  (cytosol_0)
   Genes: Oleispira_sp._MAG_01__testmultiplegenomes.RAST.CDS.1001

13. UDP 2 3 bis3R 3 hydroxymyristoyl alpha D glucosamine 2 3 bis3R 3 hydroxymyristoyl beta D glucosaminyl 1 phosphate phosphohydrolase, EC 3.6.1.54
   H2O + UDP-2,3-bis(3-hydroxytetradecanoyl)glucosamine -> 2 H+ + UMP + Lipid X  (cytosol_0)
   Genes: Oleispira_sp._MAG_01__testmultiplegenomes.RAST.CDS.88

14. D glycero beta D manno heptose 7 phosphate aldose ketose isomerase, EC 5.3.1.28
   Sedoheptulose7-phosphate -> D-Glycero-D-manno-heptose7-phosphate  (cytosol_0)
   Genes: unknown gene

15. ATP D glycero beta D manno heptose 7 phosphate 1 phosphotransferase, EC 2.7.1.167
   ATP + D-Glycero-D-manno-heptose7-phosphate -> ADP + H+ + D-Glycero-D-manno-heptose1-7-bisphosphate  (cytosol_0)
   Genes: Oleispira_sp._MAG_01__testmultiplegenomes.RAST.CDS.1910 or Oleispira_sp._MAG_01__testmultiplegenomes.RAST.CDS.1910

16. D glycero beta D manno heptose 1 7 bisphosphate 7 phosphohydrolase, EC 3.1.3.82
   D-Glycero-D-manno-heptose1-7-bisphosphate + H2O -> D-Glycero-D-manno-heptose1-phosphate + Phosphate  (cytosol_0)
   Genes: unknown gene

17. ATP D glycero beta D manno heptose 1 phosphate adenylyltransferase, EC 2.7.7.70
   ATP + D-Glycero-D-manno-heptose1-phosphate -> PPi + ADP-D-glycero-D-manno-heptose  (cytosol_0)
   Genes: Oleispira_sp._MAG_01__testmultiplegenomes.RAST.CDS.1910 or Oleispira_sp._MAG_01__testmultiplegenomes.RAST.CDS.1910

18. ADP-D-glycero-D-manno-heptose 6-epimerase, EC 5.1.3.20
   ADP-D-glycero-D-manno-heptose <-> ADP-L-glycero-D-manno-heptose  (cytosol_0)
   Genes: Oleispira_sp._MAG_01__testmultiplegenomes.RAST.CDS.1909

Genes: Oleispira_sp._MAG_01__testmultiplegenomes.RAST.CDS.1001, Oleispira_sp._MAG_01__testmultiplegenomes.RAST.CDS.736, Oleispira_sp._MAG_01__testmultiplegenomes.RAST.CDS.1910, Oleispira_sp._MAG_01__testmultiplegenomes.RAST.CDS.2241, Oleispira_sp._MAG_01__testmultiplegenomes.RAST.CDS.2491, Oleispira_sp._MAG_01__testmultiplegenomes.RAST.CDS.2494, Oleispira_sp._MAG_01__testmultiplegenomes.RAST.CDS.2421, Oleispira_sp._MAG_01__testmultiplegenomes.RAST.CDS.2240, Oleispira_sp._MAG_01__testmultiplegenomes.RAST.CDS.1985, Oleispira_sp._MAG_01__testmultiplegenomes.RAST.CDS.2295, Oleispira_sp._MAG_01__testmultiplegenomes.RAST.CDS.1911, Oleispira_sp._MAG_01__testmultiplegenomes.RAST.CDS.2492, Oleispira_sp._MAG_01__testmultiplegenomes.RAST.CDS.148, Oleispira_sp._MAG_01__testmultiplegenomes.RAST.CDS.88, Oleispira_sp._MAG_01__testmultiplegenomes.RAST.CDS.1909